Pentose phosphate pathway in Catellatospora citrea

Class: Carbohydrate degradation. Proteins placed by automatic annotation (unreviewed entries).

Sub-pathway: D-glyceraldehyde 3-phosphate and beta-D-fructose 6-phosphate from D-ribose 5-phosphate and D-xylulose 5-phosphate (non-oxidative stage)
Step 2 of 3: transaldolase (EC 2.2.1.2). Genes: tal2 (Cci01nite_01960, A0A8J3K1T2)
  D-sedoheptulose 7-phosphate + D-glyceraldehyde 3-phosphate = D-erythrose 4-phosphate + beta-D-fructose 6-phosphate [RHEA:17053]

Sub-pathway: D-ribulose 5-phosphate from D-glucose 6-phosphate (oxidative stage)
Step 1 of 3: glucose-6-phosphate dehydrogenase (NADP(+)) (EC 1.1.1.49); glucose-6-phosphate dehydrogenase [NAD(P)(+)] (EC 1.1.1.363). Genes: zwf1_2 (Cci01nite_32400, A0A8J3KDN3), zwf1_1 (Cci01nite_08840, A0A8J3KEK8), zwf (Cci01nite_01980, A0A8J3KFR4)
  D-glucose 6-phosphate + NADP(+) = 6-phospho-D-glucono-1,5-lactone + NADPH + H(+) [RHEA:15841]
Step 2 of 3: 6-phosphogluconolactonase (EC 3.1.1.31). Genes: pgl (Cci01nite_02000, A0A8J3K1N3)
  6-phospho-D-glucono-1,5-lactone + H2O = 6-phospho-D-gluconate + H(+) [RHEA:12556]
Step 3 of 3: phosphogluconate dehydrogenase (NADP(+)-dependent, decarboxylating) (EC 1.1.1.44). Genes: Cci01nite_11070 (A0A8J3NXM7)
  6-phospho-D-gluconate + NADP(+) = D-ribulose 5-phosphate + CO2 + NADPH [RHEA:10116]
